One subsystem of EMBL GEMs Bartonella washoensis Sb944nv, a genome-scale metabolic model of Bartonella washoensis Sb944nv: 22 reactions and 14 genes.
The model file names no subsystems; reactions are grouped by the subsystem or pathway that their identifiers have in BiGG, VMH, KEGG or MetaCyc, so a group may be only a fragment of its pathway.

reaction | equation | compartment | EC | gene rule | PMID
5-dehydro-D-gluconate reductase | 5-Dehydro-D-gluconate + H+ + NADPH ⇌ D-Gluconate + NADP+ | cytosol | 1.1.1.69 | WP_006923125.1 | -
Arabinose-5-phosphate isomerase | D-Ribulose 5-phosphate ⇌ D-Arabinose 5-phosphate | cytosol | 5.3.1.13 | WP_006922785.1 | -
Acetate-CoA ligase (ADP-forming) | ATP + CoA + Propionate (n-C3:0) → ADP + Phosphate + Propanoyl-CoA | cytosol | 6.2.1.13 | WP_006923519.1 | -
Alcohol dehydrogenase (methanol) | Methanol + NAD+ ⇌ Formaldehyde + H+ + NADH | cytosol | 1.1.1.244 | - | -
L-fucose isomerase | D Arabinose ⇌ D-Ribulose | cytosol | 5.3.1.3 | WP_006923773.1 | -
3,5-cyclic-nucleotide phosphodiesterase | H2O + Cyclic diguanosine monophosphate → H+ + 5-Phosphoguanylyl(3->5)guanosine | cytosol | - | WP_006923034.1 or WP_006923073.1 or WP_006924039.1 | -
Fructose-1-phosphate kinase | ATP + D-Fructose 1-phosphate → ADP + D-Fructose 1,6-bisphosphate + H+ | cytosol | 2.7.1.56 | - | -
Glycerol-2-phosphate phosphatase | Glycerol 2-phosphate + H2O → Glycerol + Phosphate | cytosol | 3.1.3.19 | WP_006923463.1 | -
Glycerol-3-phosphate dehydrogenase (NADP) | Glycerol 3-phosphate + NADP+ ⇌ Dihydroxyacetone phosphate + H+ + NADPH | cytosol | 1.1.1.94 | WP_006923810.1 | -
Glucuronate isomerase (D-glucuronate) | D-Glucuronate ⇌ D-Fructuronate | cytosol | 5.3.1.12 | - | -
L-idonate 5-dehydrogenase | 5-Dehydro-D-gluconate + H+ + NADH ⇌ L-Idonate + NAD+ | cytosol | 1.1.1.366 | - | -
2-methylcitrate dehydratase | 2-Methylcitrate → Cis-2-Methylaconitate + H2O | cytosol | 4.2.1.79 | - | -
2-methylisocitrate dehydratase | Cis-2-Methylaconitate + H2O ⇌ Methylisocitrate | cytosol | 4.2.1.99 | WP_006923798.1 | -
Methylmalonyl-CoA mutase | Succinyl-CoA → (S)-Methylmalonyl-CoA | cytosol | - | - | -
Phosphopentomutase | Alpha-D-Ribose 1-phosphate ⇌ Alpha-D-Ribose 5-phosphate | cytosol | 5.4.2, 5.4.2.2, 5.4.2.7 | WP_006924289.1 | -
UDPglucose--hexose-1-phosphate uridylyltransferase | Alpha-D-Galactose 1-phosphate + UDPglucose ⇌ D-Glucose 1-phosphate + UDPgalactose | cytosol | 2.7.7.12 | - | -
Phosphoglucomutase | D-Glucose 1-phosphate ⇌ D-Glucose 6-phosphate | cytosol | 5.4.2.5 | WP_006923038.1 | -
Xylose isomerase | D-Glucose ⇌ D-Fructose | cytosol | 5.3.1.5 | - | -
Gamma-glutamyl-gamma aminobutyric acid dehydrogenase | Gamma-glutamyl-gamma-butyraldehyde + H2O + NADP+ ⇌ Gamma-glutamyl-gamma aminobutyric acid + 2 H+ + NADPH | cytosol | 1.2.1.- | - | -
Gamma-glutamyl-gamma-aminobutyric acid hydrolase | Gamma-glutamyl-gamma aminobutyric acid + H2O → 4-Aminobutanoate + L-Glutamate | cytosol | 3.5.1.94 | - | -
Gamma glutamyl putrescine synthase | ATP + L-Glutamate + Putrescine → ADP + Gamma-glutamyl-putrescine + H+ + Phosphate | cytosol | 6.3.1.11 | WP_006922959.1 | -
Gamma glutamyl putrescine oxidase | Gamma-glutamyl-putrescine + H2O + O2 → Gamma-glutamyl-gamma-butyraldehyde + Hydrogen peroxide + Ammonium | cytosol | - | WP_006922960.1 | -

Subsystem: Alternate Carbon Metabolism